Organism: Leptospira kirschneri str. 200802841. Proteins placed by automatic annotation (unreviewed entries).

Sub-pathway: spermidine from putrescine
Step 1 of 1: spermidine synthase (EC 2.5.1.16). Genes: speE (LEP1GSC131_3041, A0A828Y7F1), speE (LEP1GSC131_4445, A0A828YB47)
  S-adenosyl 3-(methylsulfanyl)propylamine + putrescine = S-methyl-5'-thioadenosine + spermidine + H(+) [RHEA:12721]

Pathway: spermidine biosynthesis (amine and polyamine biosynthesis) in Leptospira kirschneri str. 200802841.
